Phospholipid biosynthesis in Aminobacter aminovorans KCTC 2477

Genome GCF_001605015.1 (Alphaproteobacteria); 6 of 8 orthologous groups present.

- PlsC, 1-acyl-sn-glycerol-3-phosphate acyltransferase (COG0204; EC 2.3.1.51): AA2016_RS00205 (WP_067954470.1, 266 aa), AA2016_RS08655 (WP_067957653.1, 261 aa), AA2016_RS22710 (WP_067964106.1, 739 aa)
  a 1-acyl-sn-glycero-3-phosphate + an acyl-CoA = a 1,2-diacyl-sn-glycero-3-phosphate + CoA
- CdsA, CDP-diglyceride synthetase (COG0575; EC 2.7.7.41): AA2016_RS19010 (WP_067966611.1, 276 aa)
  a 1,2-diacyl-sn-glycero-3-phosphate + CTP + H(+) = a CDP-1,2-diacyl-sn-glycerol + diphosphate
- Cls, Phosphatidylserine/phosphatidylglycerophosphate/cardiolipin synthase (COG1502; EC 2.7.8.8): AA2016_RS04305 (WP_246790363.1, 515 aa), AA2016_RS04515 (WP_067955959.1, 485 aa), AA2016_RS26120 (WP_067965298.1, 516 aa)
  a CDP-1,2-diacyl-sn-glycerol + L-serine = a 1,2-diacyl-sn-glycero-3-phospho-L-serine + CMP + H(+)
- Psd, Phosphatidylserine decarboxylase (COG0688; EC 4.1.1.65): AA2016_RS22720 (WP_067964110.1, 232 aa)
  a 1,2-diacyl-sn-glycero-3-phospho-L-serine + H(+) = a 1,2-diacyl-sn-glycero-3-phosphoethanolamine + CO2
- PgsA, Phosphatidylglycerophosphate synthase (COG0558; EC 2.7.8.5): AA2016_RS22210 (WP_067966840.1, 185 aa), AA2016_RS22430 (WP_067964015.1, 198 aa)
  a CDP-1,2-diacyl-sn-glycerol + sn-glycerol 3-phosphate = a 1,2-diacyl-sn-glycero-3-phospho-(1'-sn-glycero-3'-phosphate) + CMP + H(+)
- PgpB, Membrane-associated phospholipid phosphatase (COG0671; EC 3.1.3.27): AA2016_RS00320 (WP_067954514.1, 228 aa)
  a 1,2-diacyl-sn-glycero-3-phospho-(1'-sn-glycero-3'-phosphate) + H2O = a 1,2-diacyl-sn-glycero-3-phospho-(1'-sn-glycerol) + phosphate
Not found in this genome: PlsB (COG2937), PgpA (COG1267)
